Organism: Arthrobacter cupressi. Proteins placed by automatic annotation (unreviewed entries).

Member: glucosamine-1-phosphate N-acetyltransferase (EC 2.3.1.157); UDP-N-acetylglucosamine diphosphorylase (EC 2.7.7.23). Genes: glmU (SAMN05216555_101379, A0A1G8IWM4)
  alpha-D-glucosamine 1-phosphate + acetyl-CoA = N-acetyl-alpha-D-glucosamine 1-phosphate + CoA + H(+) [RHEA:13725]
  N-acetyl-alpha-D-glucosamine 1-phosphate + UTP + H(+) = UDP-N-acetyl-alpha-D-glucosamine + diphosphate [RHEA:13509]

Pathway: LPS lipid A biosynthesis (bacterial outer membrane biogenesis) in Arthrobacter cupressi.
